Pentose phosphate pathway in Dorea longicatena

Class: Carbohydrate degradation. Proteins placed by automatic annotation (unreviewed entries).

Sub-pathway: D-glyceraldehyde 3-phosphate and beta-D-fructose 6-phosphate from D-ribose 5-phosphate and D-xylulose 5-phosphate (non-oxidative stage)
Step 2 of 3: transaldolase (EC 2.2.1.2). Genes: fsa (DW265_11140, A0A3E5G9U2)
  D-sedoheptulose 7-phosphate + D-glyceraldehyde 3-phosphate = D-erythrose 4-phosphate + beta-D-fructose 6-phosphate [RHEA:17053]
